# Multi-process regulation > Programmed Cell Death (PCD) system > CPR5-CKI signalling pathway > regulatory nucleoporin (CPR5)

Organism: Brassica napus
Source: MapMan bin assignment (PLAZA 5.0)

Genes assigned to this bin (4):
A06p31700 A07p23420 C03p61260 C06p24500

Identifier: 27.2.9.1
Parent bin: Multi-process regulation > Programmed Cell Death (PCD) system > CPR5-CKI signalling pathway
